One subsystem of 16bestgem Pythium ultimum, a genome-scale metabolic model of Globisporangium ultimum: 3 reactions and 11 genes.

1. beta-D-Glucose 6-phosphate ketol-isomerase
   α-D-glucose 6-phosphate <-> β-D-fructofuranose 6-phosphate  (cytosol)
   Genes: (PYU1_T005904) or (PYU1_T002703) or (PYU1_T011618)

2. D-fructose-6-phosphate amidotransferase
   β-D-fructofuranose 6-phosphate + L-glutamine <-> D-glucosamine 6-phosphate + L-glutamate  (cytosol)
   Genes: (PYU1_T012891) or (PYU1_T012366 and PYU1_T012369 and PYU1_T012372 and PYU1_T013667) or (PYU1_T013667) or (PYU1_T007486)

3. RXN-13760
   UTP + N-acetyl-α-D-galactosamine 1-phosphate + H+ -> diphosphate + UDP-N-acetyl-α-D-galactosamine  (cytosol)
   Genes: (PYU1_T000992) or (PYU1_T002992)

Subsystem: UDP-N-acetyl-D-galactosamine biosynthesis III